# Photosynthesis > photophosphorylation > photosystem I > PS-I complex > component PsaE

Organism: Avicennia marina
Source: MapMan bin assignment (PLAZA 5.0)

Genes assigned to this bin (1):
- MSTRG.21447

Identifier: 1.1.4.2.5
Parent bin: Photosynthesis > photophosphorylation > photosystem I > PS-I complex
